Isopentenyl diphosphate biosynthesis via mevalonate pathway in Halococcus salifodinae DSM 8989

Class: Isoprenoid biosynthesis. Proteins placed by automatic annotation (unreviewed entries).

Sub-pathway: isopentenyl diphosphate from (R)-mevalonate
Step 1 of 3: mevalonate kinase (EC 2.7.1.36). Genes: mvk (C450_10573, M0N3V9)
  (R)-mevalonate + ATP = (R)-5-phosphomevalonate + ADP + H(+) [RHEA:17065]
